Protein modification > ADP-ribosylation
Oropetium thomaeum, MapMan bin assignment (PLAZA 5.0)

Identifier: 18.5
Parent bin: Protein modification
Child terms with annotated genes: Protein modification > ADP-ribosylation > protein ADP-ribosyltransferase (PARP) (3); Protein modification > ADP-ribosylation > poly(ADP-ribose) glycohydrolase (PARG) (1)

Protein modification > ADP-ribosylation > protein ADP-ribosyltransferase (PARP) (3):
Ot_Chr1_g11344, Ot_Chr3_g22335, Ot_Chr7_g24368

Protein modification > ADP-ribosylation > poly(ADP-ribose) glycohydrolase (PARG) (1):
Ot_Chr4_g25871
